Urea degradation in Bacillus taeanensis

Class: Nitrogen metabolism. Proteins placed by automatic annotation (unreviewed entries).

Sub-pathway: CO(2) and NH(3) from urea (urease route)
Step 1 of 1: urease (EC 3.5.1.5). Genes: ureC (DS031_08150, A0A366XVI8), ureA (DS031_08160, A0A366Y158), ureB (DS031_08155, A0A366Y162)
  urea + 2 H2O + H(+) = hydrogencarbonate + 2 NH4(+) [RHEA:20557]
